UDP-N-acetyl-alpha-D-glucosamine biosynthesis in Neoroseomonas alkaliterrae

Class: Nucleotide-sugar biosynthesis. Proteins placed by automatic annotation (unreviewed entries).

Sub-pathway: UDP-N-acetyl-alpha-D-glucosamine from N-acetyl-alpha-D-glucosamine 1-phosphate
Step 1 of 1: UDP-N-acetylglucosamine diphosphorylase (EC 2.7.7.23); glucosamine-1-phosphate N-acetyltransferase (EC 2.3.1.157). Genes: glmU (FHS88_002378, A0A840XNV0)
  N-acetyl-alpha-D-glucosamine 1-phosphate + UTP + H(+) = UDP-N-acetyl-alpha-D-glucosamine + diphosphate [RHEA:13509]
  alpha-D-glucosamine 1-phosphate + acetyl-CoA = N-acetyl-alpha-D-glucosamine 1-phosphate + CoA + H(+) [RHEA:13725]
